Nucleotide metabolism > pyrimidines > de novo biosynthesis > carbamoyl phosphate synthetase heterodimer
Oryza sativa Kitaake, MapMan bin assignment (PLAZA 5.0)

Identifier: 6.2.1.1
Parent bin: Nucleotide metabolism > pyrimidines > de novo biosynthesis
Child terms with annotated genes: Nucleotide metabolism > pyrimidines > de novo biosynthesis > carbamoyl phosphate synthetase heterodimer > large subunit (1); Nucleotide metabolism > pyrimidines > de novo biosynthesis > carbamoyl phosphate synthetase heterodimer > small subunit (1)

Nucleotide metabolism > pyrimidines > de novo biosynthesis > carbamoyl phosphate synthetase heterodimer > large subunit (1):
OsKitaake01g214200

Nucleotide metabolism > pyrimidines > de novo biosynthesis > carbamoyl phosphate synthetase heterodimer > small subunit (1):
- OsKitaake02g304100
